Galactose metabolism in Colletotrichum plurivorum

Class: Carbohydrate metabolism. Proteins placed by automatic annotation (unreviewed entries).

Member: galactokinase (EC 2.7.1.6). Genes: CPLU01_08400 (A0A8H6NDJ7)
  alpha-D-galactose + ATP = alpha-D-galactose 1-phosphate + ADP + H(+) [RHEA:13553]
Member: UDP-glucose--hexose-1-phosphate uridylyltransferase (EC 2.7.7.12). Genes: CPLU01_13028 (A0A8H6N4Q4)
  alpha-D-galactose 1-phosphate + UDP-alpha-D-glucose = alpha-D-glucose 1-phosphate + UDP-alpha-D-galactose [RHEA:13989]
